Heme O biosynthesis in Streptomyces populi

Class: Porphyrin-containing compound metabolism. Proteins placed by automatic annotation (unreviewed entries).

Sub-pathway: heme O from protoheme
Step 1 of 1: heme o synthase (EC 2.5.1.141). Genes: ctaB (CW362_25655, A0A2I0SJS4)
  heme b + (2E,6E)-farnesyl diphosphate + H2O = Fe(II)-heme o + diphosphate [RHEA:28070]
